AGORA2 Enterococcus hirae ATCC 9790: Tyrosine metabolism
Organism: Enterococcus hirae ATCC 9790
6 reactions and 11 genes.

1. 3, 4-Dihydroxyphenylethyleneglycol:NAD+ Oxidoreductase (34DHOXPEGOX), EC 1.1.1.1
   3,4-Dihydroxymandelaldehyde + H+ + NADH <=> 3,4-Dihydroxyphenylethyleneglycol + NAD+  (cytosol)
   Genes: g.27747.CDS.959 or g.27747.CDS.2648 or g.27747.CDS.109
   Rhea 31150; KEGG R04880; MetaNetX MNXR94833

2. 3-Hydroxy-L-Tyrosine Carboxy-Lyase (3HLYTCL), EC 4.1.1.28
   L-dopa + H+ => CO2 + Dopamine  (cytosol)
   Genes: 768486.3.1183.peg or 768486.3.662.peg
   MetaNetX MNXR94896

3. prephenate dehydrogenase (PPND), EC 1.3.1.12
   NAD+ + Prephenate => 3-(4-hydroxyphenyl)pyruvate + CO2 + NADH  (cytosol)
   Genes: 768486.3.566_15.peg
   MetaNetX MNXR4402

4. Tyrosine Transaminase (TYRTA), EC 2.6.1.1, 2.6.1.5, 2.6.1.57, 2.6.1.9
   2-Oxoglutarate + L-tyrosine <=> 3-(4-hydroxyphenyl)pyruvate + L-glutamate  (cytosol)
   Genes: 768486.3.1361_21.peg or 768486.3.1548_21.peg or 768486.3.1720_21.peg or 768486.3.2490_21.peg
   KEGG R00734; MetaNetX MNXR105000

5. PrephenateNADP+ oxidoreductase(decarboxylating) (PPND2), EC 1.3.1.13
   NADP+ + Prephenate => 3-(4-hydroxyphenyl)pyruvate + CO2 + NADPH  (cytosol)
   Genes: g.27747.CDS.267
   MetaNetX MNXR4403

6. L-Tyrosine Carboxy-Lyase (TYRCBOX), EC 4.1.1.25, 4.1.1.28
   H+ + L-tyrosine => CO2 + Tyramine  (cytosol)
   Genes: 768486.3.1183.peg or 768486.3.662.peg
   KEGG R00736; MetaNetX MNXR104990

Genes: g.27747.CDS.959, g.27747.CDS.2648, g.27747.CDS.109, 768486.3.1183.peg, 768486.3.662.peg, 768486.3.566_15.peg, g.27747.CDS.267, 768486.3.1361_21.peg, 768486.3.1548_21.peg, 768486.3.1720_21.peg, 768486.3.2490_21.peg